Organism: Aptenodytes patagonicus. Proteins placed by automatic annotation (unreviewed entries).

Sub-pathway: selenocysteinyl-tRNA(Sec) from L-seryl-tRNA(Sec) (archaeal/eukaryal route)
Step 2 of 2: O-phospho-L-seryl-tRNA(Sec):L-selenocysteinyl-tRNA synthase (EC 2.9.1.2). Genes: SEPSECS (FQA23_0006223, A0A8J4LBK0)
  O-phospho-L-seryl-tRNA(Sec) + selenophosphate + H2O = L-selenocysteinyl-tRNA(Sec) + 2 phosphate [RHEA:25041]

Pathway: selenocysteinyl-tRNA(Sec) biosynthesis (aminoacyl-trna biosynthesis) in Aptenodytes patagonicus.
